Pathway: Protein processing in endoplasmic reticulum - Halobaculum roseum
KEGG pathway hre04141
Organism: Halobaculum roseum (Prokaryotes > Archaea > Methanobacteriota > Halobaculum)
Genes are placed on KEGG's reference pathway by orthology. The organism may not use every step.
Class: Genetic Information Processing > Folding, sorting and degradation

Genes
* K6T36_10260: protein translocase SEC61 complex subunit gamma [K07342]
* K6T36_01325: CDC48 family AAA ATPase [K13525]
* K6T36_06310: CDC48 family AAA ATPase [K13525]
* K6T36_08225: Hsp20/alpha crystallin family protein [K13993]
* K6T36_12155: Hsp20/alpha crystallin family protein [K13993]
* K6T36_12675: Hsp20/alpha crystallin family protein [K13993]
* K6T36_17115: Hsp20/alpha crystallin family protein [K13993]
* K6T36_17785: Hsp20/alpha crystallin family protein [K13993]
* K6T36_13615: translation initiation factor IF-2 subunit alpha [K03237]
